Organism: Amycolatopsis lurida NRRL 2430. Proteins placed by automatic annotation (unreviewed entries).

Sub-pathway: N-formimidoyl-L-glutamate from L-histidine
Step 1 of 3: histidine ammonia-lyase (EC 4.3.1.3). Genes: BB31_37205 (A0A2P2FHN4)
  L-histidine = trans-urocanate + NH4(+) [RHEA:21232]
Step 2 of 3: urocanate hydratase (EC 4.2.1.49). Genes: hutU (BB31_37200, A0A2P2FHP0)
  4-imidazolone-5-propanoate = trans-urocanate + H2O [RHEA:13101]
Step 3 of 3: imidazolonepropionase (EC 3.5.2.7). Genes: hutI (BB31_37185, A0A2P2FHN7)
  4-imidazolone-5-propanoate + H2O = N-formimidoyl-L-glutamate [RHEA:23660]

Pathway: L-histidine degradation into L-glutamate (amino-acid degradation) in Amycolatopsis lurida NRRL 2430.
